Pathway: Lysine degradation - Mycobacteroides salmoniphilum
KEGG pathway msal00310
Organism: Mycobacteroides salmoniphilum (Prokaryotes > Bacteria > Actinomycetota > Mycobacteroides)
Derived from the reference map by orthology, which does not show that the pathway is active here.
Class: Metabolism > Amino acid metabolism

[Lysine degradation, bacteria, L-lysine => glutarate => succinate/acetyl-CoA (module M00957, partly present)]
Step 1: L-Lysine => 5-Aminopentanamide. Reaction R00449. No gene is listed for this step.
Step 2: 5-Aminopentanamide => 5-Aminopentanoate. 5-Aminopentanamide + H2O <=> 5-Aminopentanoate + Ammonia (R02273, EC 3.5.1.30). Catalysed by 5-aminopentanamidase: ramA (DSM43276_02704).
Step 3: 5-Aminopentanoate <=> 5-Oxopentanoate. 5-Aminopentanoate + 2-Oxoglutarate <=> 5-Oxopentanoate + L-Glutamate (R02274, EC 2.6.1.48). Catalysed by 4-aminobutyrate aminotransferase / (S)-3-amino-2-methylpropionate transaminase / 5-aminovalerate transaminase: puuE (DSM43276_04088).
Step 4: 5-Oxopentanoate <=> Glutarate. 5-Oxopentanoate + NAD+ + H2O <=> Glutarate + NADH + H+ (R02401, EC 1.2.1.20). Catalysed by succinate-semialdehyde dehydrogenase / glutarate-semialdehyde dehydrogenase: gabD1 (DSM43276_03288), davD_1 (DSM43276_04089), davD_2 (DSM43276_04273).
Step 5: Glutarate + 2-Oxoglutarate => (S)-2-Hydroxyglutarate + Succinate. Reaction R12216. No gene is listed for this step.
Step 6: (S)-2-Hydroxyglutarate => 2-Oxoglutarate. Reaction R12217. No gene is listed for this step.
Step 7: From the product of step 4: Glutarate => Glutaryl-CoA. Reaction R13035. No gene is listed for this step.
Step 8: Glutaryl-CoA => Crotonoyl-CoA. Glutaryl-CoA + Electron-transferring flavoprotein <=> Crotonoyl-CoA + Reduced electron-transferring flavoprotein + CO2 (R02488, EC 1.3.8.6). Catalysed by glutaryl-CoA dehydrogenase: mmgC_11 (DSM43276_04442).
Step 9: Crotonoyl-CoA => (S)-3-Hydroxybutanoyl-CoA. (S)-3-Hydroxybutanoyl-CoA <=> Crotonoyl-CoA + H2O (R03026, EC 4.2.1.17). Catalysed by enoyl-CoA hydratase: echA8_3 (DSM43276_01053), echA8_4 (DSM43276_02438), DSM43276_03173; 3-hydroxyacyl-CoA dehydrogenase / enoyl-CoA hydratase / 3-hydroxybutyryl-CoA epimerase: fadJ (DSM43276_00715).
Step 10: (S)-3-Hydroxybutanoyl-CoA <=> Acetoacetyl-CoA. (S)-3-Hydroxybutanoyl-CoA + NAD+ <=> Acetoacetyl-CoA + NADH + H+ (R01975, EC 1.1.1.35). Catalysed by 3-hydroxyacyl-CoA dehydrogenase / enoyl-CoA hydratase / 3-hydroxybutyryl-CoA epimerase: fadJ.
Step 11: Acetoacetyl-CoA => Acetyl-CoA. 2 Acetyl-CoA <=> CoA + Acetoacetyl-CoA (R00238, EC 2.3.1.9). Catalysed by acetyl-CoA C-acetyltransferase: DSM43276_00700, fadA_2 (DSM43276_00714), fadA_3 (DSM43276_01060), DSM43276_01326, DSM43276_03620, DSM43276_04009, fadI_2 (DSM43276_04304).

[Further reactions]
* L-2-Aminoadipate 6-semialdehyde <=> L-2-Aminoadipate (R13037). Catalysed by L-aminoadipate-semialdehyde dehydrogenase: gabD (DSM43276_03444).
* Enzyme N6-(dihydrolipoyl)lysine => Enzyme N6-(lipoyl)lysine. Enzyme N6-(dihydrolipoyl)lysine + NAD+ <=> Enzyme N6-(lipoyl)lysine + NADH + H+ (R07618, EC 1.8.1.4). Catalysed by dihydrolipoyl dehydrogenase: lpdC (DSM43276_03969).
* 4-Trimethylammoniobutanal => 4-Trimethylammoniobutanoate. 4-Trimethylammoniobutanal + NAD+ + H2O <=> 4-Trimethylammoniobutanoate + NADH + H+ (R03283, EC 1.2.1.3). Catalysed by aldehyde dehydrogenase (NAD+): ald_1 (DSM43276_01084), geoB (DSM43276_04342), alkH (DSM43276_04438).
